Path2Models BMID000000141232: Glucosinolate biosynthesis
Organism: Burkholderia vietnamiensis (strain G4 / LMG 22486)
3 reactions and 3 genes.
The model assigns no subsystems; reactions are grouped by the KEGG pathway of their KEGG reaction, so a group may be only a fragment of its pathway. Arrows are two-way because the pipeline did not curate directions.

- 3-methyl-2-oxobutanoate + L-glutamate <-> L-valine zwitterion + 2-oxoglutarate in the intracellular. L-Valine:2-oxoglutarate aminotransferase (EC 2.6.1.42, 2.6.1.6), encoded by Bcep1808_2746 or Bcep1808_1782 or MetaCyc_GJNA_2817_MONOMER.
- 2-oxoglutarate + L-isoleucine zwitterion <-> (S)-3-methyl-2-oxovalerate + L-glutamate in the intracellular. L-Isoleucine:2-oxoglutarate aminotransferase (EC 2.6.1.42, 2.6.1.67), encoded by Bcep1808_2746 or MetaCyc_GJNA_2817_MONOMER.
- 4-methyl-2-oxopentanoate + L-glutamate <-> L-leucine zwitterion + 2-oxoglutarate in the intracellular. L-Leucine:2-oxoglutarate aminotransferase (EC 2.6.1.42, 2.6.1.6, 2.6.1.67), encoded by Bcep1808_2746 or MetaCyc_GJNA_2817_MONOMER.

Genes: Bcep1808_2746, Bcep1808_1782, MetaCyc_GJNA_2817_MONOMER